A KEGG organism pathway
Organism: Peterkaempfera podocarpi (Prokaryotes > Bacteria > Actinomycetota > Peterkaempfera)
Derived from the reference map by orthology, which does not show that the pathway is active here.
Only part of this genome's gene assignments is listed here.

[Interactions and regulation (reference wiring, genes placed by orthology)]
- N-Acetyl-D-glucosamine is linked to AB0761_23920 [nagE] (relation type not given).
- AB0761_23920 [nagE] is linked to N-Acetyl-D-glucosamine 6-phosphate (relation type not given).

[Genes]
- AB0761_23920: PTS transporter subunit EIIC [K02804; EC 2.7.1.193]
- ptsP (AB0761_31635): phosphoenolpyruvate-protein phosphotransferase (PTS system enzyme I) [K08483; EC 2.7.3.9]

The pathway described above: Phosphotransferase system (PTS) - Peterkaempfera podocarpi
KEGG pathway ppod02060
Class: Environmental Information Processing > Membrane transport

The phosphoenolpyruvate (PEP)-dependent phosphotransferase system (PTS) is a major mechanism used by bacteria for uptake of carbohydrates, particularly hexoses, hexitols, and disaccharides, where the source of energy is from PEP. The PTS consists of two general components, enzyme I (EI) and histidine phosphocarrier protein (HPr), and of membrane-bound sugar specific permeases (enzymes II). Each enzyme II (EII) complex consists of one or two hydrophobic integral membrane domains (domains C and D) and two hydrophilic domains (domains A and B). EII complexes may exist as distinct proteins or as a single multidomain protein. The PTS catalyzes the uptake of carbohydrates and their conversion into their respective phosphoesters during transport. There are four successive phosphoryl transfers in the PTS. Initial autophosphorylation of EI, using PEP as a substrate, is followed by transfer of the phosphoryl group from EI to HPr. EIIA catalyzes the self-phosphoryl transfer from HPr after which the phosphoryl group is transferred to histidine or cysteine residues of EIIB. The sugar is transported through the membrane-bound EIIC and is phosphorylated by the appropriate sugar-specific EIIB.
